Benzoate degradation - Agathobaculum sp. NTUH-O15-33
KEGG pathway agat00362
Organism: Agathobaculum sp. NTUH-O15-33 (Prokaryotes > Bacteria > Clostridia > Agathobaculum)
Derived from the reference map by orthology, which does not show that the pathway is active here.
Class: Metabolism > Xenobiotics biodegradation and metabolism

[Reactions]
* 2-Hydroxymuconate <=> gamma-Oxalocrotonate (R03966, EC 5.3.2.6). Catalysed by 4-oxalocrotonate tautomerase: RWV98_06040.
* 2-Carboxy-2,5-dihydro-5-oxofuran-2-acetate <=> 2-Oxo-2,3-dihydrofuran-5-acetate. 2-Carboxy-2,5-dihydro-5-oxofuran-2-acetate <=> 2-Oxo-2,3-dihydrofuran-5-acetate + CO2 (R03470, EC 4.1.1.44). Catalysed by 4-carboxymuconolactone decarboxylase: RWV98_13755.
* (S)-3-Hydroxybutanoyl-CoA => Acetoacetyl-CoA. (S)-3-Hydroxybutanoyl-CoA + NADP+ <=> Acetoacetyl-CoA + NADPH + H+ (R01976, EC 1.1.1.157). Catalysed by 3-hydroxybutyryl-CoA dehydrogenase: RWV98_04100, RWV98_06130, RWV98_10415.
* Acetoacetyl-CoA => Acetyl-CoA. 2 Acetyl-CoA <=> CoA + Acetoacetyl-CoA (R00238, EC 2.3.1.9). Catalysed by acetyl-CoA C-acetyltransferase: RWV98_06140.
* Glutaconyl-1-CoA => Crotonoyl-CoA. Glutaconyl-1-CoA <=> Crotonoyl-CoA + CO2 (R03028, EC 1.3.8.6, 7.2.4.5). Catalysed by carboxybiotin decarboxylase: RWV98_01635, RWV98_06090; glutaconyl-CoA/methylmalonyl-CoA decarboxylase subunit gamma: RWV98_06085.
